Glutathione metabolism - Argopecten irradians (bay scallop)
KEGG pathway airr00480
Organism: Argopecten irradians (bay scallop) (Eukaryotes > Animals > other Protostomes > Mollusks)
Genes are placed on KEGG's reference pathway by orthology. The organism may not use every step.
Class: Metabolism > Metabolism of other amino acids

Glutathione biosynthesis, glutamate => glutathione (module M00118, complete in this genome):
1. L-Glutamate => gamma-L-Glutamyl-L-cysteine. ATP + L-Glutamate + L-Cysteine <=> ADP + Orthophosphate + gamma-L-Glutamyl-L-cysteine (R00894, EC 6.3.2.2). Catalysed by glutamate---cysteine ligase catalytic subunit: 138309702; glutamate---cysteine ligase regulatory subunit: 138321922.
2. gamma-L-Glutamyl-L-cysteine => Glutathione. ATP + gamma-L-Glutamyl-L-cysteine + Glycine <=> ADP + Orthophosphate + Glutathione (R00497, EC 6.3.2.3). Catalysed by glutathione synthase: 138316196, 138316591.

Further reactions:
  gamma-L-Glutamyl-L-cysteine => L-Cysteine + 5-Oxoproline. gamma-L-Glutamyl-L-cysteine <=> 5-Oxoproline + L-Cysteine (R02743, EC 4.3.2.9). Catalysed by gamma-glutamylcyclotransferase: 138316257.
  5-Oxoproline => L-Glutamate. ATP + 5-Oxoproline + 2 H2O <=> ADP + Orthophosphate + L-Glutamate (R00251, EC 3.5.2.9). Catalysed by 5-oxoprolinase (ATP-hydrolysing): 138316328.
  NADPH + Glutathione disulfide => NADP+ + Glutathione. 2 Glutathione + NADP+ <=> Glutathione disulfide + NADPH + H+ (R00115, EC 1.8.1.7). Catalysed by glutathione reductase (NADPH): 138307396.
  Glutathione => Glutathione disulfide. Hydrogen peroxide + 2 Glutathione <=> Glutathione disulfide + 2 H2O (R00274, EC 1.11.1.9). Catalysed by glutathione peroxidase: 138318350, 138321455, 138323334, 138325089.
  Glutathione => Cys-Gly + L-Glutamate. Glutathione + H2O <=> Cys-Gly + L-Glutamate (R00494, EC 3.4.19.13). Catalysed by gamma-glutamyltranspeptidase / glutathione hydrolase: 138323981; gamma-glutamyltranspeptidase / glutathione hydrolase / leukotriene-C4 hydrolase: 138308452, 138319478, 138322739, 138322740, 138329737, 138329933, 138332568.
  Cys-Gly => Glycine + L-Cysteine. Cys-Gly + H2O <=> L-Cysteine + Glycine (R00899, EC 3.4.11.1, 3.4.11.2). Catalysed by leucyl aminopeptidase: 138335317, 138335319; aminopeptidase N: 138305466, 138305875, 138328327, 138334628; cytosol aminopeptidase: 138335682.
  Glutathione <=> Glutathione disulfide. Dehydroascorbate + 2 Glutathione <=> Glutathione disulfide + Ascorbate (R01108, EC 1.8.5.1). Catalysed by glutathione dehydrogenase/transferase: 138305001.
  Glutathione + L-Amino acid => (5-L-Glutamyl)-L-amino acid + Cys-Gly. Glutathione + L-Amino acid <=> Cys-Gly + (5-L-Glutamyl)-L-amino acid (R01262, EC 2.3.2.2). Catalysed by gamma-glutamyltranspeptidase / glutathione hydrolase: 138323981; gamma-glutamyltranspeptidase / glutathione hydrolase / leukotriene-C4 hydrolase: 138308452, 138319478, 138322739, 138322740, 138329737, 138329933, 138332568.
  (5-L-Glutamyl)-L-amino acid <=> 5-Oxoproline + L-Amino acid (R03749, EC 4.3.2.9). Catalysed by gamma-glutamylcyclotransferase: 138316257.
  Glutathione => Glutathione disulfide. Insulin + 2 Glutathione <=> Reduced insulin + Glutathione disulfide (R02824, EC 1.8.4.2). Catalysed by protein-disulfide reductase (glutathione): 138325500.
  Glutathione => Glutathione disulfide. Lipid hydroperoxide + 2 Glutathione <=> Lipid + Glutathione disulfide + 2 H2O (R03167, EC 1.11.1.12). Catalysed by phospholipid-hydroperoxide glutathione peroxidase: 138325876.
  RX + Glutathione => R-S-Glutathione. RX + Glutathione <=> Halide + R-S-Glutathione (R03522, EC 2.5.1.18). Catalysed by glutathione S-transferase: 138304999, 138305000, 138306976, 138306977, 138308522, 138309186, 138309851, 138310522, 138310647, 138315038, 138315999, 138321029, 138321030, 138323039, 138327547, 138328593, 138329475, 138329476, 138330761, 138331786, 138332292, 138333198, 138333199, 138335920; prostaglandin-H2 D-isomerase / glutathione transferase: 138304781, 138304944, 138304946, 138310559, 138335915, 138335916, 138335918, 138336670, 138336671, 138336673, 138336676; glutathione S-transferase kappa 1: 138317620; glutathione dehydrogenase/transferase: 138305001; glutathione S-transferase P: 138311058.
  R-S-Glutathione => R-S-Cysteinylglycine + L-Glutamate. R-S-Glutathione + H2O <=> R-S-Cysteinylglycine + L-Glutamate (R03916, EC 2.3.2.2). Catalysed by gamma-glutamyltranspeptidase / glutathione hydrolase: 138323981; gamma-glutamyltranspeptidase / glutathione hydrolase / leukotriene-C4 hydrolase: 138308452, 138319478, 138322739, 138322740, 138329737, 138329933, 138332568.
  R-S-Cysteinylglycine => S-Substituted L-cysteine + Glycine. R-S-Cysteinylglycine + H2O <=> S-Substituted L-cysteine + Glycine (R04951, EC 3.4.11.1, 3.4.11.2). Catalysed by leucyl aminopeptidase: 138335317, 138335319; aminopeptidase N: 138305466, 138305875, 138328327, 138334628; cytosol aminopeptidase: 138335682.
  Glutathione => Glutathione disulfide. Protein dithiol + Glutathione disulfide <=> Protein disulfide + 2 Glutathione (R03915, EC 1.8.4.2). Catalysed by protein-disulfide reductase (glutathione): 138325500.
  Glutathione <=> Cys-Gly + 5-Oxoproline (R11861, EC 4.3.2.7). Catalysed by glutathione-specific gamma-glutamylcyclotransferase: 138318719, 138318861.
  Glutathione => Glutathione disulfide. 2 Glutathione + ROOH <=> Glutathione disulfide + H2O + ROH (R12578, EC 1.11.1.27). Catalysed by peroxiredoxin 6: 138321723.
  Spermidine => Spermine. S-Adenosylmethioninamine + Spermidine <=> 5'-Methylthioadenosine + Spermine (R02869, EC 2.5.1.22). Catalysed by spermine synthase: 138305545.
  Tryparedoxin => Tryparedoxin disulfide. 2'-Deoxyribonucleoside diphosphate + Tryparedoxin disulfide + H2O <=> Ribonucleoside diphosphate + Tryparedoxin (R08363, EC 1.17.4.1). Catalysed by ribonucleoside-diphosphate reductase subunit M1: 138328287; ribonucleoside-diphosphate reductase subunit M2: 138325656.
  Trypanothione => Trypanothione disulfide. 2'-Deoxyribonucleoside diphosphate + Trypanothione disulfide + H2O <=> Ribonucleoside diphosphate + Trypanothione (R08364, EC 1.17.4.1). Catalysed by ribonucleoside-diphosphate reductase subunit M1: 138328287; ribonucleoside-diphosphate reductase subunit M2: 138325656.
  NADP+ => NADPH. Isocitrate + NADP+ <=> 2-Oxoglutarate + CO2 + NADPH + H+ (R00267, EC 1.1.1.42). Catalysed by isocitrate dehydrogenase: 138309855, 138329409.
  NADP+ => NADPH. 6-Phospho-D-gluconate + NADP+ <=> D-Ribulose 5-phosphate + CO2 + NADPH + H+ (R01528, EC 1.1.1.44). Catalysed by 6-phosphogluconate dehydrogenase: 138316998.
  NADP+ => NADPH. beta-D-Glucose 6-phosphate + NADP+ <=> D-Glucono-1,5-lactone 6-phosphate + NADPH + H+ (R02736, EC 1.1.1.363, 1.1.1.49). Catalysed by glucose-6-phosphate 1-dehydrogenase: 138336283.
  L-Ornithine => Putrescine. L-Ornithine <=> Putrescine + CO2 (R00670, EC 4.1.1.17). Catalysed by ornithine decarboxylase: 138320971, 138322129, 138322177, 138322430, 138325303.
  Putrescine => Spermidine. S-Adenosylmethioninamine + Putrescine <=> 5'-Methylthioadenosine + Spermidine (R01920, EC 2.5.1.16). Catalysed by spermidine synthase: 138315035, 138331587.
  Cadaverine => Aminopropylcadaverine. S-Adenosylmethioninamine + Cadaverine <=> 5'-Methylthioadenosine + Aminopropylcadaverine (R08359, EC 2.5.1.16). Catalysed by spermidine synthase: 138315035, 138331587.

Modules complete in this genome:
  Glutathione biosynthesis, glutamate => glutathione (M00118)
